Organism: Natrialba taiwanensis DSM 12281. Proteins placed by automatic annotation (unreviewed entries).

Sub-pathway: UDP-alpha-D-glucuronate from UDP-alpha-D-glucose
Step 1 of 1: UDP-glucose 6-dehydrogenase (EC 1.1.1.22). Genes: C484_05050 (M0AA48)
  UDP-alpha-D-glucose + 2 NAD(+) + H2O = UDP-alpha-D-glucuronate + 2 NADH + 3 H(+) [RHEA:23596]

Pathway: UDP-alpha-D-glucuronate biosynthesis (nucleotide-sugar biosynthesis) in Natrialba taiwanensis DSM 12281.
